Organism: Schizophyllum amplum. Proteins placed by automatic annotation (unreviewed entries).

Sub-pathway: 4-aminobenzoate from chorismate
Step 1 of 2: aminodeoxychorismate synthase (EC 2.6.1.85). Genes: BD626DRAFT_486682 (A0A550CMQ6)
  chorismate + L-glutamine = 4-amino-4-deoxychorismate + L-glutamate [RHEA:11672]

Sub-pathway: 7,8-dihydrofolate from 2-amino-4-hydroxy-6-hydroxymethyl-7,8-dihydropteridine diphosphate and 4-aminobenzoate
Step 1 of 2: dihydropteroate synthase (EC 2.5.1.15); 2-amino-4-hydroxy-6-hydroxymethyldihydropteridine diphosphokinase (EC 2.7.6.3). Genes: BD626DRAFT_396330 (A0A550CQ13)
  (7,8-dihydropterin-6-yl)methyl diphosphate + 4-aminobenzoate = 7,8-dihydropteroate + diphosphate [RHEA:19949]
  6-hydroxymethyl-7,8-dihydropterin + ATP = (7,8-dihydropterin-6-yl)methyl diphosphate + AMP + H(+) [RHEA:11412]

Not placed at a step:
Other members. Genes: BD626DRAFT_566902 (A0A550CNG0)

Pathway: tetrahydrofolate biosynthesis (cofactor biosynthesis) in Schizophyllum amplum.
